AGORA2 Klebsiella oxytoca CAV1374, a genome-scale metabolic model of Klebsiella oxytoca CAV1374: subsystems with one or two reactions
Reactions are grouped by the subsystem they have in other AGORA2 strains.

Polycyclic aromatic hydrocarbon degradation
1. Salicylate hydroxylase (EC 1.14.13.1) (1H2NPTH)
   1-Hydroxy-2-naphthoate + 2 H+ + NADH + O2 → 1,2-Naphthalenediol + CO2 + H2O + NAD+  (cytoplasm)
   Genes: Klebsiella_oxytoca_CAV1374__.RAST.CDS.4246
2. salicylate,NADH:oxygen oxidoreductase (1-hydroxylating, decarboxylating) (SALCACD), EC 1.14.13.1
   H+ + NADH + O2 + Salicylic acid, o-Hydroxybenzoic acid → Catechol + CO2 + H2O + NAD+  (cytoplasm)
   Genes: Klebsiella_oxytoca_CAV1374__.RAST.CDS.4246

Carbon fixation pathways in prokaryotes
1. 3-Hydroxypropionyl-CoA hydro-lyase (3HPCOAHL)
   3-hydroxypropanoyl-CoA(4-) ⇌ H2O + acryloyl-CoA(4-)  (cytoplasm)
   Genes: Klebsiella_oxytoca_CAV1374__.RAST.CDS.2092 or Klebsiella_oxytoca_CAV1374__.RAST.CDS.122

Aminobenzoate degradation
1. 4-Nitrophenyl phosphate phosphohydrolase (4NTPPH2), EC 3.1.3.1, 3.1.3.2, 3.1.3.41
   4-nitrophenyl phosphate(2-) + H2O → H+ + phosphate + 4-Hydroxynitrobenzene, p-Nitrophenol  (cytoplasm)
   Genes: Klebsiella_oxytoca_CAV1374__.RAST.CDS.5193

Methane metabolism
1. D-arabino-3-Hexulose 6-phosphate formaldehyde-lyase (AB6P3HXLL), EC 4.1.2.43
   formaldehyde + D-ribulose 5-phosphate(2-) ⇌ D-arabino-6-Phospho-hex-3-ulose  (cytoplasm)
   Genes: Klebsiella_oxytoca_CAV1374__.RAST.CDS.1771
2. 6-phospho-3-hexuloisomerase (6P3HXI), EC 5.3.1.27
   D-arabino-6-Phospho-hex-3-ulose ⇌ D-Fructose 6-phosphate  (cytoplasm)
   Genes: Klebsiella_oxytoca_CAV1374__.RAST.CDS.1770

Phosphonate and phosphinate metabolism
1. 2 aminoethylphosphonate pyruvate transaminase (AEPPT), EC 2.6.1.37
   (2-Aminoethyl)phosphonate + Pyruvate → L-alanine + Phosphonoacetaldehyde  (cytoplasm)
   Genes: Klebsiella_oxytoca_CAV1374__.RAST.CDS.445

Biosynthesis of siderophore group nonribosomal peptides
1. isochorismatase (ICHORT), EC 3.3.2.1
   H2O + Isochorismate → 2,3-Dihydro-2,3-dihydroxybenzoate + Pyruvate  (cytoplasm)
   Genes: Klebsiella_oxytoca_CAV1374__.RAST.CDS.4837 or Klebsiella_oxytoca_CAV1374__.RAST.CDS.5205
2. 2,3-dihydro-2,3-dihydroxybenzoate dehydrogenase (DHBD), EC 1.3.1.28
   2,3-Dihydro-2,3-dihydroxybenzoate + NAD+ ⇌ 2,3-Dihydroxybenzoate + H+ + NADH  (cytoplasm)
   Genes: Klebsiella_oxytoca_CAV1374__.RAST.CDS.4836

Nucleotide sugar metabolism
1. Glucose-1-Phosphate Thymidylyltransferase (G1PTT), EC 2.7.7.24
   dTTP + D-Glucose 1-phosphate + H+ → dTDP-glucose(2-) + Diphosphate  (cytoplasm)
   Genes: Klebsiella_oxytoca_CAV1374__.RAST.CDS.2381 or Klebsiella_oxytoca_CAV1374__.RAST.CDS.175
2. DTDPglucose 4, 6-Dehydratase (TDPGDH), EC 4.2.1.46
   dTDP-glucose(2-) → dTDP-4-dehydro-6-deoxy-alpha-D-glucose(2-) + H2O  (cytoplasm)
   Genes: Klebsiella_oxytoca_CAV1374__.RAST.CDS.176 or Klebsiella_oxytoca_CAV1374__.RAST.CDS.2380 or Klebsiella_oxytoca_CAV1374__.RAST.CDS.2387

tRNA Charging
1. glutamyl-tRNA reductase (GLUTRR), EC 1.2.1.70
   L-Glutamyl-tRNA(Glu) + H+ + NADPH → L-Glutamate 1-semialdehyde + NADP+ + tRNA (Glu)  (cytoplasm)
   Genes: Klebsiella_oxytoca_CAV1374__.RAST.CDS.2769
2. Glutamyl-tRNA synthetase (GLUTRS), EC 6.1.1.17
   ATP + L-glutamate + tRNA (Glu) → AMP + L-Glutamyl-tRNA(Glu) + Diphosphate  (cytoplasm)
   Genes: Klebsiella_oxytoca_CAV1374__.RAST.CDS.2066

Miscellaneous
1. Carboxylic Acid Dissociation (H2CO3D), EC 4.2.1.1
   CO2 + H2O ⇌ H+ + Bicarbonate  (cytoplasm)
   Genes: Klebsiella_oxytoca_CAV1374__.RAST.CDS.2969 or Klebsiella_oxytoca_CAV1374__.RAST.CDS.893 or Klebsiella_oxytoca_CAV1374__.RAST.CDS.5485

Drug metabolism
1. H+/K+ Gastric/Non-Gastric P-ATPase And ABC ATPase, periplasmatic (HKtpp), EC 3.6.3.10, 3.6.3.12
   ATP [cytoplasm] + H2O [cytoplasm] + potassium [periplasm] → ADP [cytoplasm] + H+ [periplasm] + potassium [cytoplasm] + phosphate [cytoplasm]
2. NAD(P) transhydrogenase, periplasmatic (THD2pp), EC 1.6.1.1
   2 H+ [periplasm] + NADH [cytoplasm] + NADP+ [cytoplasm] → 2 H+ [cytoplasm] + NAD+ [cytoplasm] + NADPH [cytoplasm]

Squalene and cholesterol synthesis
1. Isopentenyl-Diphosphate D-Isomerase (IPDDI), EC 5.3.3.2
   Isopentenyl diphosphate ⇌ Dimethylallyl diphosphate  (cytoplasm)
   Genes: Klebsiella_oxytoca_CAV1374__.RAST.CDS.1336

Aminophosphonate metabolism
1. phosphonoacetaldehyde hydrolase (PACTH), EC 3.11.1.1
   H2O + Phosphonoacetaldehyde → Acetaldehyde + phosphate  (cytoplasm)
   Genes: Klebsiella_oxytoca_CAV1374__.RAST.CDS.444

Oxidative phosphorylation
1. Inorganic Diphosphatase (PPA), EC 3.6.1.1
   H2O + Diphosphate → H+ + 2 phosphate  (cytoplasm)
   Genes: Klebsiella_oxytoca_CAV1374__.RAST.CDS.6271 or Klebsiella_oxytoca_CAV1374__.RAST.CDS.3593 or Klebsiella_oxytoca_CAV1374__.RAST.CDS.5948

Lipoate metabolism
1. RE1944 (RE1944C), EC 2.3.1.65
   ATP + Lipoate ⇌ lipoyl-AMP(1-) + Diphosphate  (cytoplasm)
   Genes: Klebsiella_oxytoca_CAV1374__.RAST.CDS.5665 or Klebsiella_oxytoca_CAV1374__.RAST.CDS.2443 or Klebsiella_oxytoca_CAV1374__.RAST.CDS.5666

Selenoamino acid metabolism
1. Selenophosphate Synthase (SELNPS), EC 2.7.9.3
   ATP + H2O + Selenide → AMP + phosphate + Selenophosphate  (cytoplasm)
   Genes: Klebsiella_oxytoca_CAV1374__.RAST.CDS.3976